One subsystem of AGORA2 Lactobacillus oligofermentans DSM 15707 LMG 22743, a genome-scale metabolic model of Lactobacillus oligofermentans DSM 15707 LMG 22743, version 2.01: 75 reactions and 7 genes.
Reactions are grouped by the subsystem they have in other AGORA2 strains.

1. 3-oxoacyl-[acyl-carrier-protein] synthase (n-C10:0), EC 2.3.1.41
   H+ + Malonyl-[acyl-carrier protein] + Octanoyl-ACP (n-C8:0ACP) => 3-Oxodecanoyl-[acyl-carrier protein] + acyl carrier protein + CO2  (cytoplasm)
   Genes: FC70_RS01085 and unknown gene

2. 3-oxoacyl-[acyl-carrier-protein] reductase (n-C10:0), EC 1.1.1.100
   3-Oxodecanoyl-[acyl-carrier protein] + H+ + NADPH <=> (R)-3-Hydroxydecanoyl-[acyl-carrier protein] + NADP+  (cytoplasm)
   Genes: FC70_RS01660 or FC70_RS04365 or FC70_RS07595

3. 10-methyl-undecanoyl-ACPmalonyl-[acyl-carrier-protein] C-acyltransferase (decarboxylating), EC 2.3.1.41
   10-methyl-undecanoyl-ACP + H+ + Malonyl-[acyl-carrier protein] => 12-methyl-3-oxo-tridecanoyl-ACP + acyl carrier protein + CO2  (cytoplasm)
   Genes: unknown gene and FC70_RS01085

4. 12-methyl-3-oxo-tridecanoyl-ACPNADP+ oxidoreductase, EC 1.1.1.100
   12-methyl-3-oxo-tridecanoyl-ACP + H+ + NADPH <=> 12-methyl-3-hydroxy-tridecanoyl-ACP + NADP+  (cytoplasm)
   Genes: FC70_RS04365 or FC70_RS01660 or FC70_RS07595

5. 10-methyl-dodecanoyl-ACPmalonyl-[acyl-carrier-protein] C-acyltransferase (decarboxylating), EC 2.3.1.41
   10-methyl-dodecanoyl-ACP + H+ + Malonyl-[acyl-carrier protein] => 12-methyl-3-oxo-tetra-decanoyl-ACP + acyl carrier protein + CO2  (cytoplasm)
   Genes: FC70_RS01085 and unknown gene

6. 12-methyl-3-oxo-tetra-decanoyl-ACPNADP+ oxidoreductase, EC 1.1.1.100
   12-methyl-3-oxo-tetra-decanoyl-ACP + H+ + NADPH <=> 12-methyl-3-hydroxy-tetra-decanoyl-ACP + NADP+  (cytoplasm)
   Genes: FC70_RS07595 or FC70_RS04365 or FC70_RS01660

7. 11-methyl-dodecanoyl-ACPmalonyl-[acyl-carrier-protein] C-acyltransferase (decarboxylating), EC 2.3.1.41
   11-methyl-dodecanoyl-ACP + H+ + Malonyl-[acyl-carrier protein] => 13-methyl-3-oxo-tetra-decanoyl-ACP + acyl carrier protein + CO2  (cytoplasm)
   Genes: FC70_RS01085 and unknown gene

8. 13-methyl-3-oxo-tetra-decanoyl-ACPNADP+ oxidoreductase, EC 1.1.1.100
   13-methyl-3-oxo-tetra-decanoyl-ACP + H+ + NADPH <=> 13-methyl-3-hydroxy-tetra-decanoyl-ACP + NADP+  (cytoplasm)
   Genes: FC70_RS04365 or FC70_RS01660 or FC70_RS07595

9. 3-oxoacyl-[acyl-carrier-protein] synthase (n-C12:0), EC 2.3.1.41
   Decanoyl-ACP (n-C10:0ACP) + H+ + Malonyl-[acyl-carrier protein] => 3-Oxododecanoyl-[acyl-carrier protein] + acyl carrier protein + CO2  (cytoplasm)
   Genes: FC70_RS01085 and unknown gene

10. 3-oxoacyl-[acyl-carrier-protein] reductase (n-C12:0), EC 1.1.1.100
   3-Oxododecanoyl-[acyl-carrier protein] + H+ + NADPH <=> (R)-3-Hydroxydodecanoyl-[acyl-carrier protein] + NADP+  (cytoplasm)
   Genes: FC70_RS07595 or FC70_RS04365 or FC70_RS01660

11. 12-methyl-tridecanoyl-ACPmalonyl-[acyl-carrier-protein] C-acyltransferase (decarboxylating), EC 2.3.1.41
   12-methyl-tridecanoyl-ACP + H+ + Malonyl-[acyl-carrier protein] => 14-methyl-3-oxo-pentadecanoyl-ACP + acyl carrier protein + CO2  (cytoplasm)
   Genes: FC70_RS01085 and unknown gene

12. 14-methyl-3-oxo-pentadecanoyl-ACPNADP+ oxidoreductase, EC 1.1.1.100
   14-methyl-3-oxo-pentadecanoyl-ACP + H+ + NADPH <=> 14-methyl-3-hydroxy-pentadecanoyl-ACP + NADP+  (cytoplasm)
   Genes: FC70_RS07595 or FC70_RS04365 or FC70_RS01660

13. 12-methyl-tetra-decanoyl-ACPmalonyl-[acyl-carrier-protein] C-acyltransferase (decarboxylating), EC 2.3.1.41
   12-methyl-tetra-decanoyl-ACP + H+ + Malonyl-[acyl-carrier protein] => 14-methyl-3-oxo-hexa-decanoyl-ACP + acyl carrier protein + CO2  (cytoplasm)
   Genes: unknown gene and FC70_RS01085

14. 14-methyl-3-oxo-hexa-decanoyl-ACPNADP+ oxidoreductase, EC 1.1.1.100
   14-methyl-3-oxo-hexa-decanoyl-ACP + H+ + NADPH <=> 14-methyl-3-hydroxy-hexa-decanoyl-ACP + NADP+  (cytoplasm)
   Genes: FC70_RS04365 or FC70_RS01660 or FC70_RS07595

15. 13-methyl-tetra-decanoyl-ACPmalonyl-[acyl-carrier-protein] C-acyltransferase (decarboxylating), EC 2.3.1.41
   13-methyl-tetra-decanoyl-ACP + H+ + Malonyl-[acyl-carrier protein] => 15-methyl-3-oxo-hexa-decanoyl-ACP + acyl carrier protein + CO2  (cytoplasm)
   Genes: unknown gene and FC70_RS01085

16. 15-methyl-3-oxo-hexa-decanoyl-ACPNADP+ oxidoreductase, EC 1.1.1.100
   15-methyl-3-oxo-hexa-decanoyl-ACP + H+ + NADPH <=> 15-methyl-3-hydroxy-hexa-decanoyl-ACP + NADP+  (cytoplasm)
   Genes: FC70_RS04365 or FC70_RS01660 or FC70_RS07595

17. 3-oxoacyl-[acyl-carrier-protein] synthase (n-C14:0), EC 2.3.1.41
   Dodecanoyl-ACP (n-C12:0ACP) + H+ + Malonyl-[acyl-carrier protein] => 3-Oxotetradecanoyl-[acyl-carrier protein] + acyl carrier protein + CO2  (cytoplasm)
   Genes: FC70_RS01085 and unknown gene

18. 3-oxoacyl-[acyl-carrier-protein] reductase (n-C14:0), EC 1.1.1.100
   3-Oxotetradecanoyl-[acyl-carrier protein] + H+ + NADPH <=> (R)-3-Hydroxytetradecanoyl-[acyl-carrier protein] + NADP+  (cytoplasm)
   Genes: FC70_RS04365 or FC70_RS01660 or FC70_RS07595

19. 3-oxoacyl-[acyl-carrier-protein] synthase (n-C16:0), EC 2.3.1.41
   H+ + Malonyl-[acyl-carrier protein] + Myristoyl-ACP (n-C14:0ACP) => 3-Oxohexadecanoyl-[acyl-carrier protein] + acyl carrier protein + CO2  (cytoplasm)
   Genes: unknown gene and FC70_RS01085

20. 3-oxoacyl-[acyl-carrier-protein] reductase (n-C16:0), EC 1.1.1.100
   3-Oxohexadecanoyl-[acyl-carrier protein] + H+ + NADPH <=> R-3-hydroxypalmitoyl-[acyl-carrier protein] + NADP+  (cytoplasm)
   Genes: FC70_RS07595 or FC70_RS01660 or FC70_RS04365

21. 3-oxoacyl-[acyl-carrier-protein] synthase (n-C18:0), EC 2.3.1.41
   H+ + Malonyl-[acyl-carrier protein] + Palmitoyl-ACP (n-C16:0ACP) => 3-Oxooctadecanoyl-[acyl-carrier protein] + acyl carrier protein + CO2  (cytoplasm)
   Genes: FC70_RS01085 and unknown gene

22. 3-oxoacyl-[acyl-carrier-protein] reductase (n-C18:0), EC 1.1.1.100
   3-Oxooctadecanoyl-[acyl-carrier protein] + H+ + NADPH <=> (R)-3-Hydroxyoctadecanoyl-[acyl-carrier protein] + NADP+  (cytoplasm)
   Genes: FC70_RS01660 or FC70_RS04365 or FC70_RS07595

23. 2-methylpropionyl-ACPmalonyl-[acyl-carrier-protein] C-acyltransferase (decarboxylating), EC 2.3.1.41
   2-methylpropionyl-ACP,isobutyryl-ACP + H+ + Malonyl-[acyl-carrier protein] => 4-methyl-3-oxo-pentanoyl-ACP + acyl carrier protein + CO2  (cytoplasm)
   Genes: unknown gene and FC70_RS01085

24. 4-methyl-3-oxo-pentanoyl-ACPNADP+ oxidoreductase, EC 1.1.1.100
   4-methyl-3-oxo-pentanoyl-ACP + H+ + NADPH <=> 4-methyl-3-hydroxy-pentanoyl-ACP + NADP+  (cytoplasm)
   Genes: FC70_RS04365 or FC70_RS01660 or FC70_RS07595

25. 3-methylbutanoyl-ACPmalonyl-[acyl-carrier-protein] C-acyltransferase (decarboxylating), EC 2.3.1.41
   3-methylbutanoyl-ACP,isovaleryl-ACP + H+ + Malonyl-[acyl-carrier protein] => 5-methyl-3-oxo-hexanoyl-ACP + acyl carrier protein + CO2  (cytoplasm)
   Genes: FC70_RS01085 and unknown gene

26. 5-methyl-3-oxo-hexanoyl-ACPNADP+ oxidoreductase, EC 1.1.1.100
   5-methyl-3-oxo-hexanoyl-ACP + H+ + NADPH <=> 5-methyl-3-hydroxy-hexanoyl-ACP + NADP+  (cytoplasm)
   Genes: FC70_RS04365 or FC70_RS01660 or FC70_RS07595

27. 4-methyl-3-oxo-hexanoyl-ACPmalonyl-[acyl-carrier-protein] C-acyltransferase (decarboxylating), EC 2.3.1.41
   2-methylbutanoyl-ACP,2-methylbutyryl-ACP + H+ + Malonyl-[acyl-carrier protein] => 4-methyl-3-oxo-hexanoyl-ACP + acyl carrier protein + CO2  (cytoplasm)
   Genes: unknown gene and FC70_RS01085

28. 4-methyl-3-oxo-hexanoyl-ACPNADP+ oxidoreductase, EC 1.1.1.100
   4-methyl-3-oxo-hexanoyl-ACP + H+ + NADPH <=> 4-methyl-3-hydroxy-hexanoyl-ACP + NADP+  (cytoplasm)
   Genes: FC70_RS01660 or FC70_RS04365 or FC70_RS07595

29. 4-methyl-pentanoyl-ACPmalonyl-[acyl-carrier-protein] C-acyltransferase (decarboxylating), EC 2.3.1.41
   4-methyl-pentanoyl-ACP + H+ + Malonyl-[acyl-carrier protein] => 6-methyl-3-oxo-heptanoyl-ACP + acyl carrier protein + CO2  (cytoplasm)
   Genes: FC70_RS01085 and unknown gene

30. 6-methyl-3-oxo-heptanoyl-ACPNADP+ oxidoreductase, EC 1.1.1.100
   6-methyl-3-oxo-heptanoyl-ACP + H+ + NADPH <=> 6-methyl-3-hydroxy-heptanoyl-ACP + NADP+  (cytoplasm)
   Genes: FC70_RS04365 or FC70_RS01660 or FC70_RS07595

31. 4-methyl-hexanoyl-ACPmalonyl-[acyl-carrier-protein] C-acyltransferase (decarboxylating), EC 2.3.1.41
   4-methyl-hexanoyl-ACP + H+ + Malonyl-[acyl-carrier protein] => 6-methyl-3-oxo-octanoyl-ACP + acyl carrier protein + CO2  (cytoplasm)
   Genes: FC70_RS01085 and unknown gene

32. 6-methyl-3-oxo-octanoyl-ACPNADP+ oxidoreductase, EC 1.1.1.100
   6-methyl-3-oxo-octanoyl-ACP + H+ + NADPH <=> 6-methyl-3-hydroxy-octanoyl-ACP + NADP+  (cytoplasm)
   Genes: FC70_RS07595 or FC70_RS01660 or FC70_RS04365

33. 5-methyl-hexanoyl-ACPmalonyl-[acyl-carrier-protein] C-acyltransferase (decarboxylating), EC 2.3.1.41
   5-methyl-hexanoyl-ACP + H+ + Malonyl-[acyl-carrier protein] => 7-methyl-3-oxo-octanoyl-ACP + acyl carrier protein + CO2  (cytoplasm)
   Genes: FC70_RS01085 and unknown gene

34. 7-methyl-3-oxo-octanoyl-ACPNADP+ oxidoreductase, EC 1.1.1.100
   7-methyl-3-oxo-octanoyl-ACP + H+ + NADPH <=> 7-methyl-3-hydroxy-octanoyl-ACP + NADP+  (cytoplasm)
   Genes: FC70_RS04365 or FC70_RS01660 or FC70_RS07595

35. 3-oxoacyl-[acyl-carrier-protein] synthase (n-C6:0), EC 2.3.1.41
   Butyryl-ACP (n-C4:0ACP) + H+ + Malonyl-[acyl-carrier protein] => 3-Oxohexanoyl-[acyl-carrier protein] + acyl carrier protein + CO2  (cytoplasm)
   Genes: unknown gene and FC70_RS01085

36. 3-oxoacyl-[acyl-carrier-protein] reductase (n-C6:0), EC 1.1.1.100
   3-Oxohexanoyl-[acyl-carrier protein] + H+ + NADPH <=> (R)-3-Hydroxyhexanoyl-[acyl-carrier protein] + NADP+  (cytoplasm)
   Genes: FC70_RS07595 or FC70_RS04365 or FC70_RS01660

37. 6-methyl-heptanoyl-ACPmalonyl-[acyl-carrier-protein] C-acyltransferase (decarboxylating), EC 2.3.1.41
   6-methyl-heptanoyl-ACP + H+ + Malonyl-[acyl-carrier protein] => 8-methyl-3-oxo-nonanoyl-ACP + acyl carrier protein + CO2  (cytoplasm)
   Genes: FC70_RS01085 and unknown gene

38. 8-methyl-3-oxo-nonanoyl-ACPNADP+ oxidoreductase, EC 1.1.1.100
   8-methyl-3-oxo-nonanoyl-ACP + H+ + NADPH <=> 8-methyl-3-hydroxy-nonanoyl-ACP + NADP+  (cytoplasm)
   Genes: FC70_RS04365 or FC70_RS01660 or FC70_RS07595

39. 6-methyl-octanoyl-ACPmalonyl-[acyl-carrier-protein] C-acyltransferase (decarboxylating), EC 2.3.1.41
   6-methyl-octanoyl-ACP + H+ + Malonyl-[acyl-carrier protein] => 8-methyl-3-oxo-decanoyl-ACP + acyl carrier protein + CO2  (cytoplasm)
   Genes: unknown gene and FC70_RS01085

40. 8-methyl-3-oxo-decanoyl-ACPNADP+ oxidoreductase, EC 1.1.1.100
   8-methyl-3-oxo-decanoyl-ACP + H+ + NADPH <=> 8-methyl-3-hydroxy-decanoyl-ACP + NADP+  (cytoplasm)
   Genes: FC70_RS07595 or FC70_RS01660 or FC70_RS04365

41. 7-methyl-octanoyl-ACPmalonyl-[acyl-carrier-protein] C-acyltransferase (decarboxylating), EC 2.3.1.41
   7-methyl-octanoyl-ACP + H+ + Malonyl-[acyl-carrier protein] => 9-methyl-3-oxo-decanoyl-ACP + acyl carrier protein + CO2  (cytoplasm)
   Genes: FC70_RS01085 and unknown gene

42. 9-methyl-3-oxo-decanoyl-ACPNADP+ oxidoreductase, EC 1.1.1.100
   9-methyl-3-oxo-decanoyl-ACP + H+ + NADPH <=> 9-methyl-3-hydroxy-decanoyl-ACP + NADP+  (cytoplasm)
   Genes: FC70_RS07595 or FC70_RS01660 or FC70_RS04365

43. 3-oxoacyl-[acyl-carrier-protein] synthase (n-C8:0), EC 2.3.1.41
   H+ + Hexanoyl-ACP (n-C6:0ACP) + Malonyl-[acyl-carrier protein] => 3-Oxooctanoyl-[acyl-carrier protein] + acyl carrier protein + CO2  (cytoplasm)
   Genes: unknown gene and FC70_RS01085

44. 3-oxoacyl-[acyl-carrier-protein] reductase (n-C8:0), EC 1.1.1.100
   3-Oxooctanoyl-[acyl-carrier protein] + H+ + NADPH <=> (R)-3-Hydroxyoctanoyl-[acyl-carrier protein] + NADP+  (cytoplasm)
   Genes: FC70_RS04365 or FC70_RS01660 or FC70_RS07595

45. 8-methyl-decanoyl-ACPmalonyl-[acyl-carrier-protein] C-acyltransferase (decarboxylating), EC 2.3.1.41
   8-methyl-decanoyl-ACP + H+ + Malonyl-[acyl-carrier protein] => 10-methyl-3-oxo-dodecanoyl-ACP + acyl carrier protein + CO2  (cytoplasm)
   Genes: unknown gene and FC70_RS01085

46. 10-methyl-3-oxo-dodecanoyl-ACPNADP+ oxidoreductase, EC 1.1.1.100
   10-methyl-3-oxo-dodecanoyl-ACP + H+ + NADPH <=> 10-methyl-3-hydroxy-dodecanoyl-ACP + NADP+  (cytoplasm)
   Genes: FC70_RS01660 or FC70_RS04365 or FC70_RS07595

47. 8-methyl-nonanoyl-ACPmalonyl-[acyl-carrier-protein] C-acyltransferase (decarboxylating), EC 2.3.1.41
   8-methyl-nonanoyl-ACP + H+ + Malonyl-[acyl-carrier protein] => 10-methyl-3-oxo-undecanoyl-ACP + acyl carrier protein + CO2  (cytoplasm)
   Genes: FC70_RS01085 and unknown gene

48. 10-methyl-3-oxo-undecanoyl-ACPNADP+ oxidoreductase, EC 1.1.1.100
   10-methyl-3-oxo-undecanoyl-ACP + H+ + NADPH <=> 10-methyl-3-hydroxy-undecanoyl-ACP + NADP+  (cytoplasm)
   Genes: FC70_RS07595 or FC70_RS04365 or FC70_RS01660

49. 9-methyl-decanoyl-ACPmalonyl-[acyl-carrier-protein] C-acyltransferase (decarboxylating), EC 2.3.1.41
   9-methyl-decanoyl-ACP + H+ + Malonyl-[acyl-carrier protein] => 11-methyl-3-oxo-dodecanoyl-ACP + acyl carrier protein + CO2  (cytoplasm)
   Genes: unknown gene and FC70_RS01085

50. 11-methyl-3-oxo-dodecanoyl-ACPNADP+ oxidoreductase, EC 1.1.1.100
   11-methyl-3-oxo-dodecanoyl-ACP + H+ + NADPH <=> 11-methyl-3-hydroxy-dodecanoyl-ACP + NADP+  (cytoplasm)
   Genes: FC70_RS07595 or FC70_RS04365 or FC70_RS01660

51. 3-hydroxyacyl-CoA ((R)-3-hydroxybutanoyl-CoA), EC 4.2.1.55
   (R)-3-hydroxybutanoyl-CoA(4-) <=> crotonoyl-CoA(4-) + H2O  (cytoplasm)
   Genes: FC70_RS00950

52. Fatty-Acid- Coenzyme A Ligase (Tetradecanoate), EC 6.2.1.3
   ATP + CoA + tetradecanoate (n-C14:0) => AMP + Diphosphate + Tetradecanoyl-CoA (n-C14:0CoA)  (cytoplasm)
   Genes: FC70_RS03475

53. C160 Fatty Acid Activation, EC 6.2.1.3
   ATP + CoA + Hexadecanoate (n-C16:0) => AMP + Palmitoyl-CoA (n-C16:0CoA) + Diphosphate  (cytoplasm)
   Genes: FC70_RS03475

54. Fatty-Acid- Coenzyme A Ligase (Hexadecenoate)
   ATP + CoA + Hexadecenoate (n-C16:1) <=> AMP + Hexadecenoyl-CoA (n-C16:1CoA) + Diphosphate  (cytoplasm)
   Genes: FC70_RS03475

55. C180 Fatty Acid Activation, EC 6.2.1.3
   ATP + CoA + octadecanoate (n-C18:0) => AMP + Diphosphate + Stearoyl-CoA (n-C18:0CoA)  (cytoplasm)
   Genes: FC70_RS03475

56. C181 Fatty Acid Activation, EC 6.2.1.3
   ATP + CoA + octadecenoate (n-C18:1) => AMP + Octadecenoyl-CoA (n-C18:1CoA) + Diphosphate  (cytoplasm)
   Genes: FC70_RS03475

57. fatty-acid--CoA ligase (ANTEISO15), EC 6.2.1.3
   ATP + CoA + Fatty acid (Anteiso-C15:0) <=> fa4coa,Anteiso-C15:0 CoA Anteisopentadecanoyl-CoA + AMP + Diphosphate  (cytoplasm)
   Genes: FC70_RS03475

58. fatty-acid--CoA ligase (ISO14), EC 6.2.1.3
   ATP + CoA + Fatty acid (Iso-C14:0) <=> AMP + fa1coa,Iso-C14:0 CoA Isotetradecanoyl-CoA + Diphosphate  (cytoplasm)
   Genes: FC70_RS03475

59. fatty-acid--CoA ligase (ISO15), EC 6.2.1.3
   ATP + CoA + Fatty acid (Iso-C15:0) <=> AMP + fa3coa,Iso-C15:0 CoA Isopentadecanoyl-CoA + Diphosphate  (cytoplasm)
   Genes: FC70_RS03475

60. fatty-acid--CoA ligase (ISO16), EC 6.2.1.3
   ATP + CoA + Fatty acid (iso-C16:0) <=> AMP + fa6coa,Iso-C16:0 CoA Isohexadecanoyl-CoA + Diphosphate  (cytoplasm)
   Genes: FC70_RS03475

61. 3-hydroxyacyl-CoA dehydrogenase (acetoacetyl-CoA), EC 1.1.1.35
   Acetoacetyl-CoA + H+ + NADH <=> (S)-3-hydroxybutanoyl-CoA(4-) + NAD+  (cytoplasm)
   Genes: unknown gene and FC70_RS01345

62. 3-hydroxyacyl-CoA dehydrogenase (3-oxohexanoyl-CoA), EC 1.1.1.35
   3-Oxohexanoyl-CoA + H+ + NADH <=> (S)-3-Hydroxyhexanoyl-CoA + NAD+  (cytoplasm)
   Genes: unknown gene and FC70_RS01345

63. 3-hydroxyacyl-CoA dehydrogenase (3-oxooctanoyl-CoA), EC 1.1.1.35
   3-Oxooctanoyl-CoA + H+ + NADH <=> (S)-3-Hydroxyoctanoyl-CoA + NAD+  (cytoplasm)
   Genes: FC70_RS01345 and unknown gene

64. 3-hydroxyacyl-CoA dehydrogenase (3-oxodecanoyl-CoA), EC 1.1.1.35
   3-Oxodecanoyl-CoA + H+ + NADH <=> (S)-3-Hydroxydecanoyl-CoA + NAD+  (cytoplasm)
   Genes: FC70_RS01345 and unknown gene

65. 3-hydroxyacyl-CoA dehydrogenase (3-oxododecanoyl-CoA), EC 1.1.1.35
   3-Oxododecanoyl-CoA + H+ + NADH <=> (S)-3-Hydroxydodecanoyl-CoA + NAD+  (cytoplasm)
   Genes: unknown gene and FC70_RS01345

66. 3-hydroxyacyl-CoA dehydrogenase (3-oxotetradecanoyl-CoA), EC 1.1.1.35
   3-Oxotetradecanoyl-CoA + H+ + NADH <=> (S)-3-Hydroxytetradecanoyl-CoA + NAD+  (cytoplasm)
   Genes: unknown gene and FC70_RS01345

67. 3-hydroxyacyl-CoA dehydrogenase (3-oxohexadecanoyl-CoA), EC 1.1.1.35
   3-oxopalmitoyl-CoA(4-) + H+ + NADH <=> (S)-3-Hydroxyhexadecanoyl-CoA + NAD+  (cytoplasm)
   Genes: FC70_RS01345 and unknown gene

68. 3-hydroxyacyl-CoA dehydrogenase (2-Methylacetoacetyl-CoA), EC 1.1.1.35
   (2S,3S)-3-hydroxy-2-methylbutanoyl-CoA(4-) + NAD+ <=> 2-methylacetoacetyl-CoA(4-) + H+ + NADH  (cytoplasm)
   Genes: unknown gene and FC70_RS01345

69. 3-hydroxyadipyl-CoA dehydrogenase (NADH), EC 1.1.1.35
   (3S)-3-Hydroxyadipyl-CoA + NAD+ => H+ + NADH + 3-Oxoadipyl-CoA  (cytoplasm)
   Genes: unknown gene and FC70_RS01345

70. b-ketoacyl synthetase (Iso-C17:0), EC 2.3.1.41
   17 H+ + Isovaleryl-CoA + 6 Malonyl-CoA + 12 NADPH => 6 CO2 + 7 CoA + Fatty acid (Iso-C17:0) + 5 H2O + 12 NADP+  (cytoplasm)

71. fatty-acid--CoA ligase (ISO17), EC 6.2.1.3
   ATP + CoA + Fatty acid (Iso-C17:0) <=> AMP + fa11coa, Iso-C17:0 CoA Isoheptadecanoyl-CoA + Diphosphate  (cytoplasm)
   Genes: FC70_RS03475

72. b-ketoacyl synthetase (Anteiso-C17:0), EC 2.3.1.41
   2-methylbutanoyl-CoA(4-) + 17 H+ + 6 Malonyl-CoA + 12 NADPH => 6 CO2 + 7 CoA + Fatty acid (Anteiso-C17:0) + 5 H2O + 12 NADP+  (cytoplasm)

73. fatty-acid--CoA ligase (ANTEISO17), EC 6.2.1.3
   ATP + CoA + Fatty acid (Anteiso-C17:0) <=> fa12coa,Anteiso-C17:0 CoA Anteisoheptadecanoyl-CoA + AMP + Diphosphate  (cytoplasm)
   Genes: FC70_RS03475

74. beta-ketoacyl-ACP synthase, EC 2.3.1.41
   Acetyl-ACP + H+ + Malonyl-[acyl-carrier protein] => acyl carrier protein + Acetoacetyl-ACP + CO2  (cytoplasm)
   Genes: FC70_RS01085 and unknown gene

75. 3-oxoacyl-[acyl-carrier-protein] reductase (n-C4:0), EC 1.1.1.100
   Acetoacetyl-ACP + H+ + NADPH <=> (3R)-3-Hydroxyacyl-[acyl-carrier protein] + NADP+  (cytoplasm)
   Genes: FC70_RS04365 or FC70_RS01660 or FC70_RS07595

Genes: FC70_RS01660, FC70_RS04365, FC70_RS07595, FC70_RS01085, FC70_RS00950, FC70_RS03475, FC70_RS01345

Subsystem: Fatty acid synthesis